L-leucine degradation in Nyctibius bracteatus

Class: Amino-acid degradation. Proteins placed by automatic annotation (unreviewed entries).

Sub-pathway: (S)-3-hydroxy-3-methylglutaryl-CoA from 3-isovaleryl-CoA
Step 1 of 3: isovaleryl-CoA dehydrogenase (EC 1.3.8.4); short-chain acyl-CoA dehydrogenase (EC 1.3.8.1). Genes: Ivd (NYCBRA_R00179, A0A7K8SW61)
  3-methylbutanoyl-CoA + oxidized [electron-transfer flavoprotein] + H(+) = 3-methylbut-2-enoyl-CoA + reduced [electron-transfer flavoprotein] [RHEA:12276]
  pentanoyl-CoA + oxidized [electron-transfer flavoprotein] + H(+) = (2E)-pentenoyl-CoA + reduced [electron-transfer flavoprotein] [RHEA:43456]
  hexanoyl-CoA + oxidized [electron-transfer flavoprotein] + H(+) = (2E)-hexenoyl-CoA + reduced [electron-transfer flavoprotein] [RHEA:43464]
  butanoyl-CoA + oxidized [electron-transfer flavoprotein] + H(+) = (2E)-butenoyl-CoA + reduced [electron-transfer flavoprotein] [RHEA:24004]
Step 2 of 3: methylcrotonoyl-CoA carboxylase (EC 6.4.1.4). Genes: Mccc2 (NYCBRA_R06422, A0A7K8STR7)
  3-methylbut-2-enoyl-CoA + hydrogencarbonate + ATP = 3-methyl-(2E)-glutaconyl-CoA + ADP + phosphate + H(+) [RHEA:13589]
